# Cell cycle organisation > DNA replication

Organism: Populus trichocarpa
Source: MapMan bin assignment (PLAZA 5.0)

Cell cycle organisation > DNA replication > preinitiation (26):
LOC18107053, LOC7471978, LOC7491459, LOC7489472, LOC7478539, LOC7456349, LOC7476906, LOC7472571, LOC7485059, LOC7467340, LOC7491255, LOC7483644, LOC7495305, Potri.001G135975, LOC18096982, LOC7455664, LOC18094485, LOC7467361, LOC7494374, LOC7494090, LOC7465625, LOC7488381, LOC7470821, LOC7486079, LOC7455226,
LOC7463842

Cell cycle organisation > DNA replication > initiation (13):
LOC18100233, LOC7465927, LOC7491267, LOC7460448, LOC7458146, LOC7472118, LOC7471100, LOC7490330, LOC7494491, Potri.008G056200, LOC7454686, LOC18100342, LOC7468117

Cell cycle organisation > DNA replication > elongation (30):
LOC112326062, LOC18095449, LOC18097958, LOC18100495, LOC18100634, LOC18100764, LOC18102432, LOC18105740, LOC18107702, LOC7454020, LOC7460974, LOC7465480, LOC7466453, LOC7466858, LOC7474909, LOC7475895, LOC7478554, LOC7479266, LOC7479528, LOC7481211, LOC7481501, LOC7483107, LOC7483976, LOC7486662, LOC7488964,
LOC7491062, LOC7491082, LOC7491902, LOC7492250, LOC7493896

Cell cycle organisation > DNA replication > maturation (9):
- LOC7463320 (DNA ligase 1)
- LOC7463392 (DNA replication ATP-dependent helicase/nuclease JHS1)
- LOC18103998 (flap endonuclease 1)
- Potri.015G119201
- Potri.012G120220
- Potri.006G280600
- LOC18103901 (uncharacterized protein C12B10.15c)
- LOC7486905 (ribonuclease H2 subunit A)
- LOC18100813 (uncharacterized LOC18100813)

Cell cycle organisation > DNA replication > telomere replication (19):
- LOC7487260 (telomere repeat-binding protein 5)
- LOC7475702 (uncharacterized LOC7475702)
- LOC7480795 (telomerase reverse transcriptase)
- LOC7488113 (telomere repeat-binding protein 5)
- LOC7471749 (uncharacterized LOC7471749)
- LOC7462901 (CST complex subunit CTC1)
- LOC7464695 (CST complex subunit STN1)
- LOC7465106 (telomere repeat-binding protein 2)
- LOC18100175 (uncharacterized LOC18100175)
- LOC7490010 (uncharacterized LOC7490010)
- LOC7478109 (uncharacterized LOC7478109)
- LOC7467553 (telomere repeat-binding protein 3)
- LOC7464725 (uncharacterized LOC7464725)
- LOC7458136 (telomere repeat-binding protein 3)
- LOC7486722 (protection of telomeres protein 1b)
- LOC7484006 (uncharacterized LOC7484006)
- Potri.004G144100
- LOC18099839 (uncharacterized LOC18099839)
- LOC18098631 (CST complex subunit TEN1)

Cell cycle organisation > DNA replication > endoreduplication (3):
LOC18097264, LOC127905046, LOC18100243

Identifier: 13.2
Parent bin: Cell cycle organisation
Child terms with annotated genes: Cell cycle organisation > DNA replication > preinitiation (26); Cell cycle organisation > DNA replication > initiation (13); Cell cycle organisation > DNA replication > elongation (30); Cell cycle organisation > DNA replication > maturation (9); Cell cycle organisation > DNA replication > telomere replication (19); Cell cycle organisation > DNA replication > endoreduplication (3)
